Nitrate reduction (assimilation) in Flavobacterium johnsoniae

Class: Nitrogen metabolism. Proteins placed by automatic annotation (unreviewed entries).

Member: nitrite reductase (cytochrome; ammonia-forming) (EC 1.7.2.2). Genes: nrfA (BKM63_11795, A0A1J7CI24)
  6 Fe(III)-[cytochrome c] + NH4(+) + 2 H2O = 6 Fe(II)-[cytochrome c] + nitrite + 8 H(+) [RHEA:13089]
